Pathway: Pantothenate and CoA biosynthesis - Mucisphaera calidilacus
KEGG pathway mcad00770
Organism: Mucisphaera calidilacus (Prokaryotes > Bacteria > Planctomycetota > Mucisphaera)
Derived from the reference map by orthology, which does not show that the pathway is active here.
Class: Metabolism > Metabolism of cofactors and vitamins

Pantothenate biosynthesis, valine/L-aspartate => pantothenate (module M00119, complete in this genome)
(1) L-Valine <=> 3-Methyl-2-oxobutanoic acid. L-Valine + 2-Oxoglutarate <=> 3-Methyl-2-oxobutanoic acid + L-Glutamate (R01214, EC 2.6.1.42). Catalysed by branched-chain amino acid aminotransferase: ilvE_1 (Pan265_00720).
(2) 3-Methyl-2-oxobutanoic acid => 2-Dehydropantoate. 5,10-Methylenetetrahydrofolate + 3-Methyl-2-oxobutanoic acid + H2O <=> Tetrahydrofolate + 2-Dehydropantoate (R01226, EC 2.1.2.11). Catalysed by 3-methyl-2-oxobutanoate hydroxymethyltransferase: panB (Pan265_22680).
(3) 2-Dehydropantoate <=> (R)-Pantoate. (R)-Pantoate + NADP+ <=> 2-Dehydropantoate + NADPH + H+ (R02472, EC 1.1.1.169). Catalysed by 2-dehydropantoate 2-reductase: Pan265_06740.
(4) New starting compound: L-Aspartate => beta-Alanine. L-Aspartate <=> beta-Alanine + CO2 (R00489, EC 4.1.1.11). Catalysed by aspartate 1-decarboxylase: panD (Pan265_14660).
(5) (R)-Pantoate + beta-Alanine => Pantothenate. ATP + (R)-Pantoate + beta-Alanine <=> AMP + Diphosphate + Pantothenate (R02473, EC 6.3.2.1). Catalysed by pantoate--beta-alanine ligase: panC (Pan265_29080).

Coenzyme A biosynthesis, pantothenate => CoA (module M00120, complete in this genome)
(1) Pantothenate => D-4'-Phosphopantothenate. ATP + Pantothenate <=> ADP + D-4'-Phosphopantothenate (R03018, EC 2.7.1.33). Catalysed by type III pantothenate kinase: coaX (Pan265_17920).
(2) D-4'-Phosphopantothenate => (R)-4'-Phosphopantothenoyl-L-cysteine. CTP + D-4'-Phosphopantothenate + L-Cysteine <=> CMP + Diphosphate + (R)-4'-Phosphopantothenoyl-L-cysteine (R04231, EC 6.3.2.5). Catalysed by phosphopantothenoylcysteine decarboxylase / phosphopantothenate---cysteine ligase: coaBC_2 (Pan265_28900).
(3) (R)-4'-Phosphopantothenoyl-L-cysteine => Pantetheine 4'-phosphate. (R)-4'-Phosphopantothenoyl-L-cysteine <=> Pantetheine 4'-phosphate + CO2 (R03269, EC 4.1.1.36). Catalysed by phosphopantothenoylcysteine decarboxylase / phosphopantothenate---cysteine ligase: coaBC_2.
(4) Pantetheine 4'-phosphate <=> Dephospho-CoA. ATP + Pantetheine 4'-phosphate <=> Diphosphate + Dephospho-CoA (R03035, EC 2.7.7.3). Catalysed by pantetheine-phosphate adenylyltransferase: coaD (Pan265_07350).
(5) Dephospho-CoA => CoA. ATP + Dephospho-CoA <=> ADP + CoA (R00130, EC 2.7.1.24). Catalysed by dephospho-CoA kinase: coaE (Pan265_19680).

Further reactions
- CoA + Apo-[acyl-carrier protein] => Acyl-carrier protein + Adenosine 3',5'-bisphosphate. CoA + Apo-[acyl-carrier protein] <=> Adenosine 3',5'-bisphosphate + Acyl-carrier protein (R01625, EC 2.7.8.7). Catalysed by holo-[acyl-carrier protein] synthase: acpS (Pan265_11330).
- Pyruvate => (S)-2-Acetolactate. (S)-2-Acetolactate + CO2 <=> 2 Pyruvate (R00226, EC 2.2.1.6). Catalysed by acetolactate synthase I/II/III large subunit: ilvB (Pan265_01440), budB (Pan265_26940); acetolactate synthase I/III small subunit: ilvH (Pan265_14650).
- (S)-2-Acetolactate => (R)-2,3-Dihydroxy-3-methylbutanoate. (R)-2,3-Dihydroxy-3-methylbutanoate + NADP+ <=> (S)-2-Acetolactate + NADPH + H+ (R04439, EC 1.1.1.86). Catalysed by ketol-acid reductoisomerase: ilvC (Pan265_19830).
- (R)-2,3-Dihydroxy-3-methylbutanoate => 3-Methyl-2-oxobutanoic acid. (R)-2,3-Dihydroxy-3-methylbutanoate <=> 3-Methyl-2-oxobutanoic acid + H2O (R04441, EC 4.2.1.9). Catalysed by dihydroxy-acid dehydratase: ilvD (Pan265_07320).
- Pantetheine => Pantetheine 4'-phosphate. ATP + Pantetheine <=> ADP + Pantetheine 4'-phosphate (R02971, EC 2.7.1.33). Catalysed by type III pantothenate kinase: coaX.
- N-((R)-Pantothenoyl)-L-cysteine => (R)-4'-Phosphopantothenoyl-L-cysteine. ATP + N-((R)-Pantothenoyl)-L-cysteine <=> ADP + (R)-4'-Phosphopantothenoyl-L-cysteine (R04391, EC 2.7.1.33). Catalysed by type III pantothenate kinase: coaX.

Modules complete in this genome
- Valine/isoleucine biosynthesis, pyruvate => valine / 2-oxobutanoate => isoleucine (M00019)
- Pantothenate biosynthesis, valine/L-aspartate => pantothenate (M00119)
- Coenzyme A biosynthesis, pantothenate => CoA (M00120)
